Heme O biosynthesis in Hyella patelloides LEGE 07179

Class: Porphyrin-containing compound metabolism. Proteins placed by automatic annotation (unreviewed entries).

Sub-pathway: heme O from protoheme
Step 1 of 1: heme o synthase (EC 2.5.1.141). Genes: ctaB (H1P_1180001, A0A563VJV6)
  heme b + (2E,6E)-farnesyl diphosphate + H2O = Fe(II)-heme o + diphosphate [RHEA:28070]
